Organism: Olea europaea
Source: MapMan bin assignment (PLAZA 5.0)

Component AN3/GIF (2):
Oeu031436.1, Oeu033257.1

Component BRD (2):
Oeu023426.1 Oeu062585.1

Component BCL7B (6):
Oeu003174.1, Oeu005987.1, Oeu044417.1, Oeu007166.4, Oeu049727.2, Oeu002757.1

Component GLTSCR (3):
Oeu057736.1, Oeu027899.1, Oeu028988.1

MapMan bin: Chromatin organisation > nucleosome remodeling > SWI/SNF chromatin remodeling complexes > BAF-type modules
Identifier: 12.4.1.2
Parent bin: Chromatin organisation > nucleosome remodeling > SWI/SNF chromatin remodeling complexes
Child terms with annotated genes: Chromatin organisation > nucleosome remodeling > SWI/SNF chromatin remodeling complexes > BAF-type modules > component AN3/GIF (2); Chromatin organisation > nucleosome remodeling > SWI/SNF chromatin remodeling complexes > BAF-type modules > component BRD (2); Chromatin organisation > nucleosome remodeling > SWI/SNF chromatin remodeling complexes > BAF-type modules > component BCL7B (6); Chromatin organisation > nucleosome remodeling > SWI/SNF chromatin remodeling complexes > BAF-type modules > component GLTSCR (3)
